(S)-allantoin degradation in Moritella marina ATCC 15381

Class: Nitrogen metabolism. Proteins placed by automatic annotation (unreviewed entries).

Sub-pathway: (S)-ureidoglycolate from allantoate (aminidohydrolase route)
Step 1 of 1: allantoicase (EC 3.5.3.4). Genes: alc (FR932_11470, A0A5J6WLN1)
  allantoate + H2O = (S)-ureidoglycolate + urea [RHEA:11016]
